L-histidine biosynthesis in Hymenobacter swuensis DY53

Class: Amino-acid biosynthesis. Proteins placed by automatic annotation (unreviewed entries).

Sub-pathway: L-histidine from 5-phospho-alpha-D-ribose 1-diphosphate
Step 1 of 9: ATP phosphoribosyltransferase (EC 2.4.2.17). Genes: hisG (Hsw_2177, W8F172)
  1-(5-phospho-beta-D-ribosyl)-ATP + diphosphate = 5-phospho-alpha-D-ribose 1-diphosphate + ATP [RHEA:18473]
Step 3 of 9: phosphoribosyl-AMP cyclohydrolase (EC 3.5.4.19); phosphoribosyl-ATP diphosphatase (EC 3.6.1.31). Genes: hisI (Hsw_2186, W8F588)
  1-(5-phospho-beta-D-ribosyl)-5'-AMP + H2O = 1-(5-phospho-beta-D-ribosyl)-5-[(5-phospho-beta-D-ribosylamino)methylideneamino]imidazole-4-carboxamide [RHEA:20049]
  1-(5-phospho-beta-D-ribosyl)-ATP + H2O = 1-(5-phospho-beta-D-ribosyl)-5'-AMP + diphosphate + H(+) [RHEA:22828]
Step 4 of 9: 1-(5-phosphoribosyl)-5-[(5-phosphoribosylamino)methylideneamino]imidazole-4-carboxamide isomerase (EC 5.3.1.16). Genes: hisA (Hsw_2184, W8EXF2)
  1-(5-phospho-beta-D-ribosyl)-5-[(5-phospho-beta-D-ribosylamino)methylideneamino]imidazole-4-carboxamide = 5-[(5-phospho-1-deoxy-D-ribulos-1-ylimino)methylamino]-1-(5-phospho-beta-D-ribosyl)imidazole-4-carboxamide [RHEA:15469]
Step 5 of 9: imidazole glycerol-phosphate synthase (EC 4.3.2.10). Genes: hisF (Hsw_2185, W8F7R6)
  5-[(5-phospho-1-deoxy-D-ribulos-1-ylimino)methylamino]-1-(5-phospho-beta-D-ribosyl)imidazole-4-carboxamide + L-glutamine = D-erythro-1-(imidazol-4-yl)glycerol 3-phosphate + 5-amino-1-(5-phospho-beta-D-ribosyl)imidazole-4-carboxamide + L-glutamate + H(+) [RHEA:24793]
Step 5 of 9: imidazole glycerol-phosphate synthase (EC 4.3.2.10); glutaminase (EC 3.5.1.2). Genes: hisH (Hsw_2183, W8EYU1)
  5-[(5-phospho-1-deoxy-D-ribulos-1-ylimino)methylamino]-1-(5-phospho-beta-D-ribosyl)imidazole-4-carboxamide + L-glutamine = D-erythro-1-(imidazol-4-yl)glycerol 3-phosphate + 5-amino-1-(5-phospho-beta-D-ribosyl)imidazole-4-carboxamide + L-glutamate + H(+) [RHEA:24793]
  L-glutamine + H2O = L-glutamate + NH4(+) [RHEA:15889]
Step 6 of 9: imidazoleglycerol-phosphate dehydratase (EC 4.2.1.19); histidinol-phosphatase (EC 3.1.3.15). Genes: hisB (Hsw_2182, W8F178)
  D-erythro-1-(imidazol-4-yl)glycerol 3-phosphate = 3-(imidazol-4-yl)-2-oxopropyl phosphate + H2O [RHEA:11040]
  L-histidinol phosphate + H2O = L-histidinol + phosphate [RHEA:14465]
Step 7 of 9: histidinol-phosphate transaminase (EC 2.6.1.9). Genes: hisC (Hsw_2179, W8EXE9)
  L-histidinol phosphate + 2-oxoglutarate = 3-(imidazol-4-yl)-2-oxopropyl phosphate + L-glutamate [RHEA:23744]
Step 9 of 9: histidinol dehydrogenase (EC 1.1.1.23). Genes: hisD (Hsw_2178, W8EYT7)
  L-histidinol + 2 NAD(+) + H2O = L-histidine + 2 NADH + 3 H(+) [RHEA:20641]
